Organism: Thermovibrio ammonificans HB-1. Proteins placed by automatic annotation (unreviewed entries).

Member: D-alanine--D-alanine ligase (EC 6.3.2.4). Genes: ddl (Theam_0852, E8T6N5)
  2 D-alanine + ATP = D-alanyl-D-alanine + ADP + phosphate + H(+) [RHEA:11224]
Member: UDP-N-acetylmuramate dehydrogenase (EC 1.3.1.98). Genes: murB (Theam_0717, E8T6A0)
  UDP-N-acetyl-alpha-D-muramate + NADP(+) = UDP-N-acetyl-3-O-(1-carboxyvinyl)-alpha-D-glucosamine + NADPH + H(+) [RHEA:12248]
Member: glutamate racemase (EC 5.1.1.3). Genes: murI (Theam_0134, E8T3H7)
  L-glutamate = D-glutamate [RHEA:12813]
Member: UDP-N-acetylmuramoyl-L-alanine--D-glutamate ligase (EC 6.3.2.9). Genes: murD (Theam_0960, E8T232)
  UDP-N-acetyl-alpha-D-muramoyl-L-alanine + D-glutamate + ATP = UDP-N-acetyl-alpha-D-muramoyl-L-alanyl-D-glutamate + ADP + phosphate + H(+) [RHEA:16429]
Member: UDP-N-acetylglucosamine 1-carboxyvinyltransferase (EC 2.5.1.7). Genes: murA (Theam_0824, E8T6K7)
  phosphoenolpyruvate + UDP-N-acetyl-alpha-D-glucosamine = UDP-N-acetyl-3-O-(1-carboxyvinyl)-alpha-D-glucosamine + phosphate [RHEA:18681]
Member: UDP-N-acetylmuramate--L-alanine ligase (EC 6.3.2.8). Genes: murC (Theam_0801, E8T6I4)
  UDP-N-acetyl-alpha-D-muramate + L-alanine + ATP = UDP-N-acetyl-alpha-D-muramoyl-L-alanine + ADP + phosphate + H(+) [RHEA:23372]
Member: UDP-N-acetylmuramoyl-L-alanyl-D-glutamate--2,6-diaminopimelate ligase (EC 6.3.2.13). Genes: murE (Theam_0854, E8T6N7)
  UDP-N-acetyl-alpha-D-muramoyl-L-alanyl-D-glutamate + meso-2,6-diaminopimelate + ATP = UDP-N-acetyl-alpha-D-muramoyl-L-alanyl-gamma-D-glutamyl-meso-2,6-diaminopimelate + ADP + phosphate + H(+) [RHEA:23676]
Member: UDP-N-acetylmuramoyl-tripeptide--D-alanyl-D-alanine ligase (EC 6.3.2.10). Genes: murF (Theam_0853, E8T6N6)
  D-alanyl-D-alanine + UDP-N-acetyl-alpha-D-muramoyl-L-alanyl-gamma-D-glutamyl-meso-2,6-diaminopimelate + ATP = UDP-N-acetyl-alpha-D-muramoyl-L-alanyl-gamma-D-glutamyl-meso-2,6-diaminopimeloyl-D-alanyl-D-alanine + ADP + phosphate + H(+) [RHEA:28374]
Member: phospho-N-acetylmuramoyl-pentapeptide-transferase (EC 2.7.8.13). Genes: mraY (Theam_0455, E8T589)
  UDP-N-acetyl-alpha-D-muramoyl-L-alanyl-gamma-D-glutamyl-meso-2,6-diaminopimeloyl-D-alanyl-D-alanine + di-trans,octa-cis-undecaprenyl phosphate = di-trans,octa-cis-undecaprenyl diphospho-N-acetyl-alpha-D-muramoyl-L-alanyl-D-glutamyl-meso-2,6-diaminopimeloyl-D-alanyl-D-alanine + UMP [RHEA:28386]
Member: undecaprenyldiphospho-muramoylpentapeptide beta-N-acetylglucosaminyltransferase (EC 2.4.1.227). Genes: murG (Theam_0958, E8T230)
  di-trans,octa-cis-undecaprenyl diphospho-N-acetyl-alpha-D-muramoyl-L-alanyl-D-glutamyl-meso-2,6-diaminopimeloyl-D-alanyl-D-alanine + UDP-N-acetyl-alpha-D-glucosamine = di-trans,octa-cis-undecaprenyl diphospho-[N-acetyl-alpha-D-glucosaminyl-(1->4)]-N-acetyl-alpha-D-muramoyl-L-alanyl-D-glutamyl-meso-2,6-diaminopimeloyl-D-alanyl-D-alanine + UDP + H(+) [RHEA:31227]
Other members. Genes: murJ (Theam_1093, E8T2G5), Theam_1564 (E8T4Z0)

Pathway: peptidoglycan biosynthesis (cell wall biogenesis) in Thermovibrio ammonificans HB-1.
